Pathway: ECM-receptor interaction - Propithecus coquereli (Coquerel's sifaka)
KEGG pathway pcoq04512
Organism: Propithecus coquereli (Coquerel's sifaka) (Eukaryotes > Animals > Mammals > Primates)
Derived from the reference map by orthology, which does not show that the pathway is active here.
Class: Environmental Information Processing > Signaling molecules and interaction

Interactions and regulation (reference wiring, genes placed by orthology):
  Key: -> activation, -| inhibition, => induced expression, =| repressed expression, --- binding, -+- dissociation, ..> indirect effect, -/- lost interaction, ... state change.
  COL1A2 group (COL1A2, COL1A1, COL2A1, COL4A1, COL4A2, COL4A3, COL4A4, COL4A5, COL4A6, COL6A3, COL6A2, COL6A1, COL6A5, COL6A6, COL9A1, COL9A2, COL9A3, 105825462 [COL6A]) -> the complex of ITGB1 + ITGA1
  LAMC1 group (LAMC1, LAMB1, LAMA1, LAMA2, LAMA5, LAMA3, LAMA4, LAMB2, LAMB3, LAMB4, LAMC2, LAMC3) -> the complex of ITGB1 + ITGA1
  COL1A2 group -> the complex of ITGA2 + ITGB1
  LAMC1 group -> the complex of ITGA2 + ITGB1
  FN1 -> the complex of ITGA8 + ITGB1
  VTN -> the complex of ITGA8 + ITGB1
  TNC group (TNC, TNXB, TNN, TNR) -> the complex of ITGA8 + ITGB1
  the complex of NPNT + FREM2/FREM1 + FRAS1 -> the complex of ITGA8 + ITGB1
  VTN -> the complex of ITGAV + 105822640 [ITGB3]
  FN1 -> the complex of ITGAV + 105822640 [ITGB3]
  VWF -> the complex of ITGAV + 105822640 [ITGB3]
  SPP1 -> the complex of ITGAV + 105822640 [ITGB3]
  IBSP -> the complex of ITGAV + 105822640 [ITGB3]
  DMP1 -> the complex of ITGAV + 105822640 [ITGB3]
  MEPE -> the complex of ITGAV + 105822640 [ITGB3]
  COL1A2 group -> CD44
  CD44 is linked to Hyaluronic acid via Hyaluronic acid
  FN1 -> CD44
  LAMC1 group -> CD44
  COL1A2 group -> SDC1/SDC4
  FN1 -> SDC1/SDC4
  CHAD -> the complex of ITGA2 + ITGB1
  LAMC1 group -> the complex of ITGA3 + ITGB1
  RELN -> the complex of ITGA3 + ITGB1
  THBS1 group (THBS1, COMP, THBS3, THBS4, THBS2) -> the complex of ITGA3 + ITGB1
  COL1A2 group -> the complex of ITGA3 + ITGB1
  TNC group -> the complex of ITGA9 + ITGB1
  SPP1 -> the complex of ITGA9 + ITGB1
  COL1A2 group -> the complex of ITGA9 + ITGB1
  LAMC1 group -> the complex of ITGA9 + ITGB1
  TNC group -> the complex of ITGAV + 105822640 [ITGB3]
  THBS1 group -> the complex of ITGAV + 105822640 [ITGB3]
  VTN -> the complex of ITGA2B + 105822640 [ITGB3]
  FN1 -> the complex of ITGA2B + 105822640 [ITGB3]
  VWF -> the complex of ITGA2B + 105822640 [ITGB3]
  THBS1 group -> the complex of ITGA2B + 105822640 [ITGB3]
  THBS1 group -> SDC1/SDC4
  TNC group -> SDC1/SDC4
  LAMC1 group -> SV2B/SV2A/SV2C
  FN1 -> the complex of ITGA3 + ITGB1
  FN1 -> the complex of ITGA4 + ITGB1
  SPP1 -> the complex of ITGA4 + ITGB1
  COL1A2 group -> the complex of ITGA10 + ITGB1
  COL1A2 group -> the complex of ITGA11 + ITGB1
  FN1 -> the complex of ITGAV + ITGB1
  VTN -> the complex of ITGAV + ITGB5
  IBSP -> the complex of ITGAV + ITGB5
  SPP1 -> the complex of ITGAV + ITGB5
  FN1 -> the complex of ITGB6 + ITGAV
  THBS1 group -> CD36
  VWF -> the complex of GP9 + GP1BB + GP1BA + GP5
  COL1A2 group -> GP6
  FN1 -> the complex of ITGA5 + ITGB1
  LAMC1 group -> the complex of ITGA6 + ITGB1
  SPP1 -> the complex of ITGAV + ITGB1
  VTN -> the complex of ITGAV + ITGB1
  DSPP -> the complex of ITGAV + ITGB1
  TNC group -> the complex of ITGB6 + ITGAV
  COL1A2 group -> the complex of ITGB8 + ITGAV
  FN1 -> the complex of ITGB8 + ITGAV
  LAMC1 group -> the complex of ITGB8 + ITGAV
  DSPP -> the complex of ITGB6 + ITGAV
  LAMC1 group -> DAG1
  AGRN -> DAG1
  HSPG2 -> DAG1
  THBS1 group -> CD47
  LAMC1 group -> the complex of ITGA7 + ITGB1
  FN1 -> the complex of ITGA4 + 105817935 [ITGB7]
  VTN -> the complex of ITGB8 + ITGAV
  LAMC1 group -> the complex of ITGB4 + ITGA6
  HMMR is linked to Hyaluronic acid via Hyaluronic acid

Genes:
  VWF (105805087): von Willebrand factor [K03900]
  COMP (105818166): cartilage oligomeric matrix protein isoform X1 [K04659]
  THBS3 (105821989): thrombospondin-3 isoform X1 [K04659]
  THBS4 (105826536): thrombospondin-4 isoform X1 [K04659]
  THBS2 (105826784): thrombospondin-2 [K04659]
  LAMC1 (105806763): laminin subunit gamma-1 [K05635]
  LAMB1 (105815196): laminin subunit beta-1 [K05636]
  LAMA1 (105816588): laminin subunit alpha-1 [K05637]
  LAMA2 (105823559): laminin subunit alpha-2 [K05637]
  FN1 (105816133): fibronectin [K05717]
  ITGB1 (105808525): integrin beta-1 [K05719]
  COL1A2 (105813090): collagen alpha-2(I) chain [K06236]
  COL1A1 (105824021): collagen alpha-1(I) chain [K06236]
  COL4A1 (105805127): collagen alpha-1(IV) chain [K06237]
  COL4A2 (105805131): collagen alpha-2(IV) chain [K06237]
  COL4A3 (105808741): collagen alpha-3(IV) chain [K06237]
  COL4A4 (105808765): collagen alpha-4(IV) chain [K06237]
  COL4A5 (105810615): collagen alpha-5(IV) chain [K06237]
  COL4A6 (105810725): collagen alpha-6(IV) chain [K06237]
  COL6A3 (105813968): collagen alpha-3(VI) chain [K06238]
  COL6A2 (105817079): collagen alpha-2(VI) chain isoform X1 [K06238]
  COL6A1 (105817084): collagen alpha-1(VI) chain [K06238]
  105825462: collagen alpha-4(VI) chain-like [K06238]
  COL6A5 (105825470): collagen alpha-5(VI) chain [K06238]
  COL6A6 (105825476): collagen alpha-6(VI) chain [K06238]
  LAMA5 (105818542): laminin subunit alpha-5 [K06240]
  LAMA3 (105825024): laminin subunit alpha-3 isoform X1 [K06240]
  LAMA4 (105811010): laminin subunit alpha-4 isoform X1 [K06241]
  LAMB2 (105827311): laminin subunit beta-2 [K06243]
  LAMB3 (105805467): laminin subunit beta-3 [K06244]
  LAMB4 (105815168): laminin subunit beta-4 [K06245]
  LAMC2 (105806762): laminin subunit gamma-2 [K06246]
  LAMC3 (105806551): laminin subunit gamma-3 [K06247]
  CHAD (105824947): chondroadherin [K06248]
  RELN (105815161): reelin [K06249; EC 3.4.21.-]
  SPP1 (105812717): osteopontin [K06250]
  VTN (105813545): vitronectin [K06251]
  TNC (105807739): tenascin isoform X1 [K06252]
  TNXB (105817841): tenascin-X [K06252]
  TNN (105821100): tenascin-N [K06252]
  TNR (105827209): tenascin-R [K06252]
  IBSP (105812683): bone sialoprotein 2 [K06253]
  AGRN (105820950): agrin [K06254]
  HSPG2 (105815659): basement membrane-specific heparan sulfate proteoglycan core protein [K06255]
  CD44 (105814589): CD44 antigen isoform X1 [K06256]
  SDC1 (105817414): syndecan-1 [K06257]
  SV2B (105809841): MFS transporter, VNT family, synaptic vesicle glycoprotein 2 [K06258]
  SV2A (105821925): MFS transporter, VNT family, synaptic vesicle glycoprotein 2 [K06258]
  SV2C (105826566): MFS transporter, VNT family, synaptic vesicle glycoprotein 2 [K06258]
  CD36 (105815203): platelet glycoprotein 4 isoform X1 [K06259]
  GP5 (105806651): LOW QUALITY PROTEIN: platelet glycoprotein V [K06260]
  GP1BA (105822855): platelet glycoprotein Ib alpha chain [K06261]
  GP1BB (105818835): LOW QUALITY PROTEIN: platelet glycoprotein Ib beta chain [K06262]
  GP9 (105819704): platelet glycoprotein IX [K06263]
  GP6 (105809238): platelet glycoprotein VI [K06264]
  DAG1 (105805137): dystroglycan [K06265]
  CD47 (105811821): CD47 antigen (Rh-related antigen, integrin-associated signal transducer) [K06266]
  HMMR (105810073): hyaluronan-mediated motility receptor [K06267]
  ITGA2B (105822120): integrin alpha-IIb [K06476]
  ITGA1 (105819125): integrin alpha-1 [K06480]
  ITGA2 (105819095): integrin alpha-2 [K06481]
  ITGA3 (105824609): integrin alpha-3 isoform X1 [K06482]
  ITGA4 (105815884): integrin alpha-4 [K06483]
  ITGA5 (105816954): integrin alpha-5 [K06484]
  ITGA6 (105815600): integrin alpha-6 isoform X1 [K06485]
  ITGAV (105825770): integrin alpha-V isoform X1 [K06487]
  105822640: integrin beta-3-like [K06493]
  ITGB4 (105824713): integrin beta-4 [K06525]
  ITGA7 (105817164): integrin alpha-7 isoform X1 [K06583]
  ITGA8 (105823658): integrin alpha-8 [K06584]
  ITGA9 (105827543): integrin alpha-9 isoform X1 [K06585]
  ITGA10 (105809606): integrin alpha-10 isoform X1 [K06586]
  ITGA11 (105826800): integrin alpha-11 [K06587]
  ITGB5 (105808035): integrin beta-5 [K06588]
  ITGB6 (105819557): integrin beta-6 [K06589]
  105817935: LOW QUALITY PROTEIN: integrin beta-7-like [K06590]
  ITGB8 (105822435): integrin beta-8 isoform X1 [K06591]
  NPNT (105818944): nephronectin [K06824]
  COL9A1 (105812126): collagen alpha-1(IX) chain [K08131]
  COL9A2 (105812281): collagen alpha-2(IX) chain [K08131]
  COL9A3 (105818530): collagen alpha-3(IX) chain [K08131]
  SDC4 (105821267): syndecan-4 [K16338]
  THBS1 (105814426): thrombospondin-1 [K16857]
  COL2A1 (105805556): collagen alpha-1(II) chain isoform X1 [K19719]
  DMP1 (105812686): dentin matrix acidic phosphoprotein 1 [K23328]
  FRAS1 (105818031): extracelluar matrix protein FRAS1 [K23379]
  FREM2 (105809918): FRAS1-related extracelluar matrix protein 1/2 [K23380]
  FREM1 (105826998): FRAS1-related extracelluar matrix protein 1/2 [K23380]
  DSPP (105812653): dentin sialophosphoprotein [K23573]
  MEPE (105812684): matrix extracellular phosphoglycoprotein [K26442]
